# DNA damage response > nucleotide excision repair (NER) > multi-functional TFIIh complex > core module > subunit TFB1

Organism: Oryza sativa ssp. japonica
Source: MapMan bin assignment (PLAZA 5.0)

Genes assigned to this bin (1):
- LOC4345313 (general transcription and DNA repair factor IIH subunit TFB1-1)

Identifier: 14.6.3.2.4
Parent bin: DNA damage response > nucleotide excision repair (NER) > multi-functional TFIIh complex > core module
